One subsystem of Path2Models BMID000000140253, a genome-scale metabolic model of Rahnella sp. (strain Y9602): 6 reactions and 6 genes.
The model assigns no subsystems; reactions are grouped by the KEGG pathway of their KEGG reaction, so a group may be only a fragment of its pathway. Arrows are two-way because the pipeline did not curate directions.

1. S-adenosylmethioninamine:spermidine 3-aminopropyltransferase, EC 2.5.1.16, 2.5.1.22
   H(+) + 5'-S-methyl-5'-thioadenosine + spermine(4+) <-> spermidine(3+) + S-adenosylmethioninaminium  (intracellular)
   Genes: Rahaq_3687
   KEGG R02869

2. 3-Hydroxypropionyl-CoA hydro-lyase, EC 4.2.1.116, 4.2.1.17
   H2O + acryloyl-CoA(4-) <-> 3-hydroxypropanoyl-CoA(4-)  (intracellular)
   Genes: Rahaq_1207 or Rahaq_4149
   KEGG R03045

3. beta-alanine:2-oxoglutarate aminotransferase, EC 2.6.1.19, 2.6.1.55
   3-oxopropanoate + L-glutamate <-> beta-alanine zwitterion + 2-oxoglutarate  (intracellular)
   Genes: Rahaq_4736
   KEGG R00908

4. (R)-Pantoate:beta-alanine ligase (AMP-forming), EC 6.3.2.1
   H(+) + diphosphate(3-) + AMP + (R)-pantothenate <-> beta-alanine zwitterion + ATP + (R)-pantoate  (intracellular)
   Genes: Rahaq_3669
   KEGG R02473

5. L-aspartate 1-carboxy-lyase (beta-alanine-forming), EC 4.1.1.11, 4.1.1.15
   H(+) + L-aspartate(1-) <-> CO(2) + beta-alanine zwitterion  (intracellular)
   Genes: Rahaq_3670
   KEGG R00489

6. L-Alanine:3-oxopropanoate aminotransferase, EC 2.6.1.18
   3-oxopropanoate + L-alanine zwitterion <-> beta-alanine zwitterion + pyruvate  (intracellular)
   Genes: Rahaq_4736
   KEGG R00907

Genes: Rahaq_3687, Rahaq_1207, Rahaq_4149, Rahaq_4736, Rahaq_3669, Rahaq_3670

Subsystem: beta-Alanine metabolism